A KEGG organism pathway
Organism: Peptoniphilus sp. ING2-D1G (Prokaryotes > Bacteria > other Bacillota > Peptoniphilus)
The steps and any description are KEGG's general ones. This genome's genes are matched to them by orthology.

[Reaction sequence 1]
1. Dimethylallyl diphosphate + Isopentenyl diphosphate => Geranyl diphosphate. Dimethylallyl diphosphate + Isopentenyl diphosphate <=> Diphosphate + Geranyl diphosphate (R01658, EC 2.5.1.1). Catalysed by geranylgeranyl diphosphate synthase, type II: ING2D1G_0255.
2. Geranyl diphosphate + Isopentenyl diphosphate => trans,trans-Farnesyl diphosphate. Geranyl diphosphate + Isopentenyl diphosphate <=> Diphosphate + trans,trans-Farnesyl diphosphate (R02003, EC 2.5.1.10). Catalysed by geranylgeranyl diphosphate synthase, type II: ING2D1G_0255.
3. trans,trans-Farnesyl diphosphate + Isopentenyl diphosphate => Geranylgeranyl diphosphate. trans,trans-Farnesyl diphosphate + Isopentenyl diphosphate <=> Diphosphate + Geranylgeranyl diphosphate (R02061, EC 2.5.1.29). Catalysed by geranylgeranyl diphosphate synthase, type II: ING2D1G_0255.

[Reaction sequence 2 (genes listed for only part of it)]
1. D-Glyceraldehyde 3-phosphate + Pyruvate <=> 1-Deoxy-D-xylulose 5-phosphate. Reaction R05636. No gene is listed for this step.
2. 1-Deoxy-D-xylulose 5-phosphate => 2-C-Methyl-D-erythritol 4-phosphate. Reaction R05688. No gene is listed for this step.
3. 2-C-Methyl-D-erythritol 4-phosphate => 4-(Cytidine 5'-diphospho)-2-C-methyl-D-erythritol. 2-C-Methyl-D-erythritol 4-phosphate + CTP <=> 4-(Cytidine 5'-diphospho)-2-C-methyl-D-erythritol + Diphosphate (R05633, EC 2.7.7.60). Catalysed by 2-C-methyl-D-erythritol 4-phosphate cytidylyltransferase: ispD (ING2D1G_0617).
4. 4-(Cytidine 5'-diphospho)-2-C-methyl-D-erythritol => 2-Phospho-4-(cytidine 5'-diphospho)-2-C-methyl-D-erythritol. 4-(Cytidine 5'-diphospho)-2-C-methyl-D-erythritol + ATP <=> 2-Phospho-4-(cytidine 5'-diphospho)-2-C-methyl-D-erythritol + ADP (R05634, EC 2.7.1.148). Catalysed by 4-diphosphocytidyl-2-C-methyl-D-erythritol kinase: ING2D1G_0488.
5. 2-Phospho-4-(cytidine 5'-diphospho)-2-C-methyl-D-erythritol => 2-C-Methyl-D-erythritol 2,4-cyclodiphosphate. 2-Phospho-4-(cytidine 5'-diphospho)-2-C-methyl-D-erythritol <=> 2-C-Methyl-D-erythritol 2,4-cyclodiphosphate + CMP (R05637, EC 4.6.1.12). Catalysed by 2-C-methyl-D-erythritol 2,4-cyclodiphosphate synthase: ispF (ING2D1G_0618).
6. 2-C-Methyl-D-erythritol 2,4-cyclodiphosphate => 1-Hydroxy-2-methyl-2-butenyl 4-diphosphate. 2-C-Methyl-D-erythritol 2,4-cyclodiphosphate + 2 Reduced ferredoxin <=> 1-Hydroxy-2-methyl-2-butenyl 4-diphosphate + H2O + 2 Oxidized ferredoxin (R08689, EC 1.17.7.1). Catalysed by (E)-4-hydroxy-3-methylbut-2-enyl-diphosphate synthase: ispG (ING2D1G_0858). Alternatively: 1-Hydroxy-2-methyl-2-butenyl 4-diphosphate + H2O + Oxidized flavodoxin <=> 2-C-Methyl-D-erythritol 2,4-cyclodiphosphate + Reduced flavodoxin (R10859, EC 1.17.7.3). Catalysed by (E)-4-hydroxy-3-methylbut-2-enyl-diphosphate synthase: ispG.
7. 1-Hydroxy-2-methyl-2-butenyl 4-diphosphate => Isopentenyl diphosphate. Reaction R05884. No gene is listed for this step.
8. Isopentenyl diphosphate <=> Dimethylallyl diphosphate (R01123, EC 5.3.3.2). Catalysed by isopentenyl-diphosphate Delta-isomerase: fni (ING2D1G_1394).

[Further reactions]
- Acetyl-CoA <=> Acetoacetyl-CoA. 2 Acetyl-CoA <=> CoA + Acetoacetyl-CoA (R00238, EC 2.3.1.9). Catalysed by acetyl-CoA C-acetyltransferase: thlA (ING2D1G_1410).
- trans,trans-Farnesyl diphosphate => di-trans,poly-cis-Undecaprenyl diphosphate. trans,trans-Farnesyl diphosphate + 8 Isopentenyl diphosphate <=> di-trans,poly-cis-Undecaprenyl diphosphate + 8 Diphosphate (R06447, EC 2.5.1.31). Catalysed by undecaprenyl diphosphate synthase: uppS (ING2D1G_0861).

[Other genes on the map]
- ING2D1G_0269: putative 4-hydroxy-3-methylbut-2-enyl diphosphate reductase [K02945]

Name of this pathway: Terpenoid backbone biosynthesis - Peptoniphilus sp. ING2-D1G
KEGG pathway ped00900
Class: Metabolism > Metabolism of terpenoids and polyketides

[Modules complete in this genome]
- C10-C20 isoprenoid biosynthesis, bacteria (M00364)
